# Biosynthesis of various antibiotics - Pandoraea apista
KEGG pathway papi00998
Organism: Pandoraea apista (Prokaryotes > Bacteria > Betaproteobacteria > Pandoraea)
The steps and any description are KEGG's general ones. This genome's genes are matched to them by orthology.
Class: Metabolism > Biosynthesis of other secondary metabolites

Reactions
* Anthraniloyl-CoA => 2-Methylquinolin-4-ol. Anthraniloyl-CoA + 2 Malonyl-CoA <=> 2-Methylquinolin-4-ol + 3 CO2 + 3 CoA (R12049, EC 2.3.1.-). Catalysed by acyl carrier protein: SG18_04205.
* Phosphoenolpyruvate <=> 3-Phosphonopyruvate (R00661, EC 5.4.2.9). Catalysed by phosphoenolpyruvate phosphomutase: SG18_00140.
* 3-Phosphonopyruvate => Phosphonoacetaldehyde. 3-Phosphonopyruvate <=> Phosphonoacetaldehyde + CO2 (R04053, EC 4.1.1.82). Catalysed by phosphonopyruvate decarboxylase: SG18_00145.
* O-Phospho-L-serine => N-[(2S)-2-Amino-2-carboxyethyl]-L-glutamate. O-Phospho-L-serine + L-Glutamate <=> N-[(2S)-2-Amino-2-carboxyethyl]-L-glutamate + Orthophosphate (R11705, EC 2.5.1.140). Catalysed by N-(2-amino-2-carboxyethyl)-L-glutamate synthase: SG18_11365.
